Alanine, aspartate and glutamate metabolism - Leucobacter aridicollis
KEGG pathway lari00250
Organism: Leucobacter aridicollis (Prokaryotes > Bacteria > Actinomycetota > Leucobacter)
Projected from a reference pathway through KEGG orthologs, so not all of it need apply to this organism.
Class: Metabolism > Amino acid metabolism

GABA (gamma-Aminobutyrate) shunt (module M00027, partly present)
(1) L-Glutamate => 4-Aminobutanoate. Reaction R00261. No gene is listed for this step.
(2) 4-Aminobutanoate <=> Succinate semialdehyde. 4-Aminobutanoate + 2-Oxoglutarate <=> Succinate semialdehyde + L-Glutamate (R01648, EC 2.6.1.19). Catalysed by 4-aminobutyrate aminotransferase / (S)-3-amino-2-methylpropionate transaminase / 5-aminovalerate transaminase: gabT (KI794_04725), gabT (KI794_09100), KI794_09215, KI794_11925.
(3) Succinate semialdehyde => Succinate. Succinate semialdehyde + NAD+ + H2O <=> Succinate + NADH + H+ (R00713, EC 1.2.1.16). Catalysed by succinate-semialdehyde dehydrogenase / glutarate-semialdehyde dehydrogenase: KI794_03450, KI794_05705, KI794_09095, KI794_09210, KI794_10080, KI794_10530. Alternatively: Succinate semialdehyde + NADP+ + H2O <=> Succinate + NADPH + H+ (R00714, EC 1.2.1.16, 1.2.1.79). Catalysed by succinate-semialdehyde dehydrogenase / glutarate-semialdehyde dehydrogenase: KI794_03450, KI794_05705, KI794_09095, KI794_09210, KI794_10080, KI794_10530.

Further reactions
L-Glutamate <=> Ammonia + 2-Oxoglutarate. L-Glutamate + NAD+ + H2O <=> 2-Oxoglutarate + Ammonia + NADH + H+ (R00243, EC 1.4.1.3). Catalysed by glutamate dehydrogenase (NAD(P)+): KI794_01760.
L-Glutamate <=> Ammonia + 2-Oxoglutarate. L-Glutamate + NADP+ + H2O <=> 2-Oxoglutarate + Ammonia + NADPH + H+ (R00248, EC 1.4.1.13, 1.4.1.3, 1.4.1.4). Catalysed by glutamate dehydrogenase (NAD(P)+): KI794_01760; glutamate dehydrogenase (NADP+): gdhA (KI794_13125); glutamate synthase (NADPH) large chain: gltB (KI794_07490); glutamate synthase (NADPH) small chain: KI794_07495.
L-Glutamine + 2-Oxoglutarate => L-Glutamate. 2 L-Glutamate + NADP+ <=> L-Glutamine + 2-Oxoglutarate + NADPH + H+ (R00114, EC 1.4.1.13). Catalysed by glutamate synthase (NADPH) large chain: gltB; glutamate synthase (NADPH) small chain: KI794_07495.
L-Glutamate => L-Glutamine. ATP + L-Glutamate + Ammonia <=> ADP + Orthophosphate + L-Glutamine (R00253, EC 6.3.1.2). Catalysed by glutamine synthetase: glnA (KI794_08180), glnA (KI794_08190).
L-Glutamine => Ammonia + L-Glutamate. L-Glutamine + H2O <=> L-Glutamate + Ammonia (R00256, EC 3.5.1.2, 6.3.5.5). Catalysed by glutaminase: glsA (KI794_03515), KI794_13350, glsA (KI794_15575); carbamoyl-phosphate synthase large subunit: carB (KI794_08340), KI794_13665; carbamoyl-phosphate synthase small subunit: carA (KI794_08345); phosphoribosylformylglycinamidine synthase subunit PurQ / glutaminase: purQ (KI794_02300).
L-Glutamine => Carbamoyl phosphate. 2 ATP + L-Glutamine + HCO3- + H2O <=> 2 ADP + Orthophosphate + L-Glutamate + Carbamoyl phosphate (R00575, EC 6.3.5.5). Catalysed by carbamoyl-phosphate synthase large subunit: carB, KI794_13665; carbamoyl-phosphate synthase small subunit: carA.
L-Glutamine => D-Glucosamine 6-phosphate. L-Glutamine + D-Fructose 6-phosphate <=> L-Glutamate + D-Glucosamine 6-phosphate (R00768, EC 2.6.1.16). Catalysed by glutamine---fructose-6-phosphate transaminase (isomerizing): glmS (KI794_05180).
L-Glutamine => 5-Phosphoribosylamine. 5-Phosphoribosylamine + Diphosphate + L-Glutamate <=> L-Glutamine + 5-Phospho-alpha-D-ribose 1-diphosphate + H2O (R01072, EC 2.4.2.14). Catalysed by amidophosphoribosyltransferase: purF (KI794_02415).
(S)-1-Pyrroline-5-carboxylate <=> L-Glutamate. (S)-1-Pyrroline-5-carboxylate + NAD+ + 2 H2O <=> L-Glutamate + NADH + H+ (R00707, EC 1.2.1.88). Catalysed by RHH-type transcriptional regulator, proline utilization regulon repressor / proline dehydrogenase / delta 1-pyrroline-5-carboxylate dehydrogenase: KI794_15090.
(S)-1-Pyrroline-5-carboxylate <=> L-Glutamate. (S)-1-Pyrroline-5-carboxylate + NADP+ + 2 H2O <=> L-Glutamate + NADPH + H+ (R00708, EC 1.2.1.88). Catalysed by RHH-type transcriptional regulator, proline utilization regulon repressor / proline dehydrogenase / delta 1-pyrroline-5-carboxylate dehydrogenase: KI794_15090.
L-Alanine <=> Pyruvate. L-Alanine + 2-Oxoglutarate <=> Pyruvate + L-Glutamate (R00258, EC 2.6.1.2). Catalysed by alanine-synthesizing transaminase: KI794_14845.
Pyruvate => L-Alanine. L-Alanine + NAD+ + H2O <=> Pyruvate + Ammonia + NADH + H+ (R00396, EC 1.4.1.1). Catalysed by alanine dehydrogenase: ald (KI794_06030).
L-Aspartate <=> Oxaloacetate. L-Aspartate + 2-Oxoglutarate <=> Oxaloacetate + L-Glutamate (R00355, EC 2.6.1.1). Catalysed by aspartate aminotransferase: KI794_13745.
L-Aspartate => Oxaloacetate. L-Aspartate + H2O + Oxygen <=> Oxaloacetate + Ammonia + Hydrogen peroxide (R00357, EC 1.4.3.16). Catalysed by L-aspartate oxidase: KI794_07235.
L-Aspartate => Fumarate. L-Aspartate <=> Fumarate + Ammonia (R00490, EC 4.3.1.1). Catalysed by aspartate ammonia-lyase: KI794_11350.
L-Aspartate => N6-(1,2-Dicarboxyethyl)-AMP. GTP + IMP + L-Aspartate <=> GDP + Orthophosphate + N6-(1,2-Dicarboxyethyl)-AMP (R01135, EC 6.3.4.4). Catalysed by adenylosuccinate synthase: KI794_15525.
N6-(1,2-Dicarboxyethyl)-AMP => Fumarate. N6-(1,2-Dicarboxyethyl)-AMP <=> Fumarate + AMP (R01083, EC 4.3.2.2). Catalysed by adenylosuccinate lyase: purB (KI794_16090).
L-Aspartate => N-Carbamoyl-L-aspartate. Carbamoyl phosphate + L-Aspartate <=> Orthophosphate + N-Carbamoyl-L-aspartate (R01397, EC 2.1.3.2). Catalysed by aspartate carbamoyltransferase catalytic subunit: KI794_08360.
L-Aspartate => N-(L-Arginino)succinate. ATP + L-Citrulline + L-Aspartate <=> AMP + Diphosphate + N-(L-Arginino)succinate (R01954, EC 6.3.4.5). Catalysed by argininosuccinate synthase: argG (KI794_05755).
N-(L-Arginino)succinate => Fumarate. N-(L-Arginino)succinate <=> Fumarate + L-Arginine (R01086, EC 4.3.2.1). Catalysed by argininosuccinate lyase: argH (KI794_02760).
